One subsystem of EMBL GEMs Geothrix fermentans DSM 14018, a genome-scale metabolic model of Geothrix fermentans DSM 14018: 35 reactions and 18 genes.
The model file names no subsystems; reactions are grouped by the subsystem or pathway that their identifiers have in BiGG, VMH, KEGG or MetaCyc, so a group may be only a fragment of its pathway.

1. Acetaldehyde reversible transport
   Acetaldehyde [extracellular space] ⇌ Acetaldehyde [cytosol]
   Genes: none (spontaneous)

2. L arganine reversible transport via proton symport
   L-Arginine [extracellular space] + H+ [extracellular space] → L-Arginine [cytosol] + H+ [cytosol]
   Genes: WP_043482987.1

3. Aspartate transport via proton symport (2 H)
   L-Aspartate [extracellular space] + 2 H+ [extracellular space] → L-Aspartate [cytosol] + 2 H+ [cytosol]
   Genes: WP_026852669.1

4. L-asparate transport via proton symport (3 H)
   L-Aspartate [extracellular space] + 3 H+ [extracellular space] → L-Aspartate [cytosol] + 3 H+ [cytosol]
   Genes: WP_026853280.1

5. Benzoate transport (diffusion)
   Benzoate [extracellular space] ⇌ Benzoate [cytosol]
   Genes: none (spontaneous)

6. CO2 transporter via diffusion
   CO2 [extracellular space] ⇌ CO2 [cytosol]
   Genes: none (spontaneous)

7. Deoxycytidine transport in via proton symport
   Deoxycytidine [extracellular space] + H+ [extracellular space] → Deoxycytidine [cytosol] + H+ [cytosol]
   Genes: WP_026853455.1

8. D lactate transport via proton symport
   H+ [extracellular space] + D-Lactate [extracellular space] ⇌ H+ [cytosol] + D-Lactate [cytosol]
   Genes: WP_052571893.1 or WP_084512096.1

9. Ethanolamine transport via diffusion  extracellular
   Ethanolamine [extracellular space] ⇌ Ethanolamine [cytosol]

10. Fumarate transport via proton symport (2 H)
   Fumarate [extracellular space] + 2 H+ [extracellular space] → Fumarate [cytosol] + 2 H+ [cytosol]
   Genes: WP_026852669.1

11. Fumarate transport via proton symport (3 H)
   Fumarate [extracellular space] + 3 H+ [extracellular space] → Fumarate [cytosol] + 3 H+ [cytosol]
   Genes: WP_026853280.1

12. Glycolate transport via proton symport, reversible
   Glycolate [extracellular space] + H+ [extracellular space] ⇌ Glycolate [cytosol] + H+ [cytosol]
   Genes: WP_052571893.1

13. Glutathione transport
   Reduced glutathione [extracellular space] → Reduced glutathione [cytosol]

14. Guanine reversible transport via proton symport
   Guanine [extracellular space] + H+ [extracellular space] → Guanine [cytosol] + H+ [cytosol]
   Genes: WP_026853544.1

15. H2O transport via diffusion
   H2O [extracellular space] ⇌ H2O [cytosol]
   Genes: WP_026853848.1 (can also be spontaneous)

16. H2St
   Hydrogen sulfide [extracellular space] ⇌ Hydrogen sulfide [cytosol]
   Genes: none (spontaneous)

17. Hypoxanthine reversible transport via proton symport
   H+ [extracellular space] + Hypoxanthine [extracellular space] → H+ [cytosol] + Hypoxanthine [cytosol]
   Genes: WP_026853544.1

18. Potassium reversible transport  via proton symport
   H+ [extracellular space] + Potassium [extracellular space] → H+ [cytosol] + Potassium [cytosol]
   Genes: WP_084511959.1

19. L lactate reversible transport via proton symport
   H+ [extracellular space] + L-Lactate [extracellular space] ⇌ H+ [cytosol] + L-Lactate [cytosol]
   Genes: WP_052571893.1

20. Malate transport via proton symport (2 H)
   2 H+ [extracellular space] + L-Malate [extracellular space] → 2 H+ [cytosol] + L-Malate [cytosol]
   Genes: WP_026852669.1

21. Alpha ketoglutaratemalate transporter
   2-Oxoglutarate [cytosol] + L-Malate [extracellular space] ⇌ L-Malate [cytosol] + 2-Oxoglutarate [extracellular space]
   Genes: WP_026854002.1

22. 2 oxoglutarate reversible transport via symport
   2-Oxoglutarate [extracellular space] + H+ [extracellular space] ⇌ 2-Oxoglutarate [cytosol] + H+ [cytosol]
   Genes: WP_084512307.1

23. Malate transport via proton symport (3 H)
   3 H+ [extracellular space] + L-Malate [extracellular space] → 3 H+ [cytosol] + L-Malate [cytosol]
   Genes: WP_026853280.1

24. Ammonia reversible transport
   Ammonium [extracellular space] ⇌ Ammonium [cytosol]
   Genes: WP_026852151.1 or WP_026853956.1 (can also be spontaneous)

25. NMN permease
   NMN [extracellular space] → NMN [cytosol]
   Genes: WP_052572051.1

26. NO transport (diffusion)
   Nitric oxide [extracellular space] ⇌ Nitric oxide [cytosol]

27. O2 transport  diffusion
   O2 [extracellular space] ⇌ O2 [cytosol]
   Genes: none (spontaneous)

28. Phosphate reversible transport via symport
   H+ [extracellular space] + Phosphate [extracellular space] ⇌ H+ [cytosol] + Phosphate [cytosol]
   Genes: WP_026853574.1

29. Putrescine/ornithine antiporter
   Ornithine [cytosol] + Putrescine [extracellular space] ⇌ Putrescine [cytosol] + Ornithine [extracellular space]
   Genes: WP_026853942.1

30. Spermidine transport out via proton antiport
   Spermidine [cytosol] + H+ [extracellular space] → H+ [cytosol] + Spermidine [extracellular space]
   Genes: WP_026854057.1

31. Succinate transport via proton symport (2 H)
   2 H+ [extracellular space] + Succinate [extracellular space] → 2 H+ [cytosol] + Succinate [cytosol]
   Genes: WP_026852669.1

32. Succinate transport via proton symport
   H+ [extracellular space] + Succinate [extracellular space] ⇌ H+ [cytosol] + Succinate [cytosol]
   Genes: WP_084511995.1 or WP_084512307.1

33. Succintate transport via proton symport (3 H)
   3 H+ [extracellular space] + Succinate [extracellular space] → 3 H+ [cytosol] + Succinate [cytosol]
   Genes: WP_026853280.1

34. Urea transport via facilitate diffusion
   Urea [extracellular space] ⇌ Urea [cytosol]

35. Uridine transport in via proton symport
   H+ [extracellular space] + Uridine [extracellular space] → H+ [cytosol] + Uridine [cytosol]
   Genes: WP_026853455.1

Genes: WP_026854002.1, WP_084512307.1, WP_043482987.1, WP_026852669.1, WP_026853280.1, WP_026853455.1, WP_052571893.1, WP_084512096.1, WP_026853544.1, WP_026853848.1, WP_084511959.1, WP_026852151.1, WP_026853956.1, WP_052572051.1, WP_026853574.1, WP_026853942.1, WP_026854057.1, WP_084511995.1

Subsystem: Transport, extracellular